vitamin E biosynthesis (tocopherols)

Organism: Sorghum bicolor
Source: SorghumBicolorCyc table of 20230103 (computationally predicted pathway/genome database)

Identifier: PWY-1422
Synonyms: tocopherol biosynthesis
Pathway class: Vitamin Biosynthesis; Quinol and Quinone Biosynthesis
Evidence in the reference record: computational

Summary (from the reference record of this pathway):
Vitamin E refers to a collection of tocopherols including alpha-, beta-, gamma-, and delta-tocopherols which differ only in the number and position of methyl groups on the chromanol ring. Tocopherols are essential dietary components for humans and animals and act primarily as antioxidants. As for plants, they are proposed to be involved in the protection of chloroplast lipids and chlorophylls against oxidative damages. Alpha-tocopherol has been shown with the highest vitamin E activity. Tocopherols are synthesized only by photosynthetic organisms. Genes of all the pathway enzymes have been cloned from Arabidopsis.

Reactions in order:
1. 3-(4-hydroxyphenyl)pyruvate + dioxygen => CO2 + homogentisate (EC 1.13.11.27; 4-HYDROXYPHENYLPYRUVATE-DIOXYGENASE-RXN)
   enzyme: 4-hydroxyphenylpyruvate dioxygenase, encoded by Sobic.004G053700, Sobic.002G104200, Sobic.002G105600
2. H+ + homogentisate + phytyl diphosphate => 2-methyl-6-phytyl-1,4-benzoquinol + CO2 + diphosphate (EC 2.5.1.115; RXN-2541)
   enzyme: homogentisate phytyltransferase, encoded by Sobic.010G215600, Sobic.002G351600
3. S-adenosyl-L-methionine + 2-methyl-6-phytyl-1,4-benzoquinol => H+ + 2,3-dimethyl-6-phytyl-1,4-benzoquinol + S-adenosyl-L-homocysteine (EC 2.1.1.295; RXN-2542)
   enzyme: 2-methyl-6-phytyl-1,4-benzoquinone methyltransferase, encoded by Sobic.008G171300, Sobic.008G171000
4. 2,3-dimethyl-6-phytyl-1,4-benzoquinol => γ-tocopherol (EC 5.5.1.24; RXN-2543)
   enzyme: γ-tocopherol cyclase, encoded by Sobic.004G125800
5. S-adenosyl-L-methionine + γ-tocopherol => H+ + S-adenosyl-L-homocysteine + α-tocopherol (EC 2.1.1.95; TOCOPHEROL-O-METHYLTRANSFERASE-RXN)
   enzyme: γ-tocopherol methyltransferase, encoded by Sobic.003G320000, Sobic.005G190800, Sobic.008G022000, Sobic.004G269800, Sobic.006G183500
6. 2-methyl-6-phytyl-1,4-benzoquinol => δ-tocopherol (EC 5.5.1.24; RXN-2561)
   enzyme: δ-tocopherol cyclase, encoded by Sobic.004G125800
   follows step 2
7. S-adenosyl-L-methionine + δ-tocopherol => H+ + β-tocopherol + S-adenosyl-L-homocysteine (EC 2.1.1.95; RXN-2562)
   enzyme: δ-tocopherol methyltransferase, encoded by Sobic.003G320000, Sobic.005G190800, Sobic.008G022000, Sobic.004G269800, Sobic.006G183500

Genes (13): Sobic.004G053700, Sobic.002G104200, Sobic.002G105600, Sobic.010G215600, Sobic.002G351600, Sobic.008G171300, Sobic.008G171000, Sobic.004G125800, Sobic.003G320000, Sobic.005G190800, Sobic.008G022000, Sobic.004G269800, Sobic.006G183500
